Organism: Zea mays Oh7B
Source: MaizeGDB_E2P2_Oh7B E2P2 pathway table (computationally predicted pathway/genome database)

Steps:
1. NAD+ + xylitol => D-xylulose + NADH + H+ (EC 1.1.1.9)
   enzyme: D-xylulose reductase, encoded by Zm00038ab214410
2. D-xylulose + ATP => H+ + D-xylulose 5-phosphate + ADP (EC 2.7.1.17)
   enzyme: xylulokinase, encoded by Zm00038ab112180

Genes (2): Zm00038ab214410, Zm00038ab112180

The pathway described above is: xylitol degradation

Identifier: LARABITOLUTIL-PWY
Synonyms: L-arabitol and xylitol utilization; L-arabitol and xylitol degradation
Pathway class: Xylitol Degradation
Linked pathways: D-xylulose 5-phosphate -> pentose phosphate pathway (non-oxidative branch)
Evidence in the reference record: computational
